Purine metabolism - Rhodothermus marinus DSM 4252
KEGG pathway rmr00230
Organism: Rhodothermus marinus DSM 4252 (Prokaryotes > Bacteria > Rhodothermota > Rhodothermus)
Genes are placed on KEGG's reference pathway by orthology. The organism may not use every step.
Class: Metabolism > Nucleotide metabolism

De novo purine biosynthesis, PRPP + glutamine => IMP (module M00048, complete in this genome)
1. 5-Phospho-alpha-D-ribose 1-diphosphate + L-Glutamine => 5-Phosphoribosylamine. 5-Phosphoribosylamine + Diphosphate + L-Glutamate <=> L-Glutamine + 5-Phospho-alpha-D-ribose 1-diphosphate + H2O (R01072, EC 2.4.2.14). Catalysed by amidophosphoribosyltransferase: Rmar_2109.
2. 5-Phosphoribosylamine => 5'-Phosphoribosylglycinamide. ATP + 5-Phosphoribosylamine + Glycine <=> ADP + Orthophosphate + 5'-Phosphoribosylglycinamide (R04144, EC 6.3.4.13). Catalysed by phosphoribosylamine---glycine ligase: Rmar_1540.
3. 5'-Phosphoribosylglycinamide => 5'-Phosphoribosyl-N-formylglycinamide. 10-Formyltetrahydrofolate + 5'-Phosphoribosylglycinamide <=> Tetrahydrofolate + 5'-Phosphoribosyl-N-formylglycinamide (R04325, EC 2.1.2.2). Catalysed by phosphoribosylglycinamide formyltransferase 1: Rmar_1872.
4. 5'-Phosphoribosyl-N-formylglycinamide => 2-(Formamido)-N1-(5'-phosphoribosyl)acetamidine. ATP + 5'-Phosphoribosyl-N-formylglycinamide + L-Glutamine + H2O <=> ADP + Orthophosphate + 2-(Formamido)-N1-(5'-phosphoribosyl)acetamidine + L-Glutamate (R04463, EC 6.3.5.3). Catalysed by phosphoribosylformylglycinamidine synthase subunit PurS: Rmar_1994; phosphoribosylformylglycinamidine synthase subunit PurQ / glutaminase: Rmar_2306; phosphoribosylformylglycinamidine synthase subunit PurL: Rmar_0179.
5. 2-(Formamido)-N1-(5'-phosphoribosyl)acetamidine => Aminoimidazole ribotide. ATP + 2-(Formamido)-N1-(5'-phosphoribosyl)acetamidine <=> ADP + Orthophosphate + Aminoimidazole ribotide (R04208, EC 6.3.3.1). Catalysed by phosphoribosylformylglycinamidine cyclo-ligase: Rmar_1268.
6. Aminoimidazole ribotide => 5-Carboxyamino-1-(5-phospho-D-ribosyl)imidazole. ATP + Aminoimidazole ribotide + HCO3- <=> ADP + Orthophosphate + 5-Carboxyamino-1-(5-phospho-D-ribosyl)imidazole (R07404, EC 6.3.4.18). Catalysed by 5-(carboxyamino)imidazole ribonucleotide synthase: Rmar_1036.
7. 5-Carboxyamino-1-(5-phospho-D-ribosyl)imidazole <=> 1-(5-Phospho-D-ribosyl)-5-amino-4-imidazolecarboxylate (R07405, EC 5.4.99.18). Catalysed by 5-(carboxyamino)imidazole ribonucleotide mutase: Rmar_1035.
8. 1-(5-Phospho-D-ribosyl)-5-amino-4-imidazolecarboxylate <=> 1-(5'-Phosphoribosyl)-5-amino-4-(N-succinocarboxamide)-imidazole. ATP + 1-(5-Phospho-D-ribosyl)-5-amino-4-imidazolecarboxylate + L-Aspartate <=> ADP + Orthophosphate + 1-(5'-Phosphoribosyl)-5-amino-4-(N-succinocarboxamide)-imidazole (R04591, EC 6.3.2.6). Catalysed by phosphoribosylaminoimidazole-succinocarboxamide synthase: Rmar_1334.
9. 1-(5'-Phosphoribosyl)-5-amino-4-(N-succinocarboxamide)-imidazole <=> 1-(5'-Phosphoribosyl)-5-amino-4-imidazolecarboxamide. 1-(5'-Phosphoribosyl)-5-amino-4-(N-succinocarboxamide)-imidazole <=> Fumarate + 1-(5'-Phosphoribosyl)-5-amino-4-imidazolecarboxamide (R04559, EC 4.3.2.2). Catalysed by adenylosuccinate lyase: Rmar_2151.
10. 1-(5'-Phosphoribosyl)-5-amino-4-imidazolecarboxamide => 1-(5'-Phosphoribosyl)-5-formamido-4-imidazolecarboxamide. 10-Formyltetrahydrofolate + 1-(5'-Phosphoribosyl)-5-amino-4-imidazolecarboxamide <=> Tetrahydrofolate + 1-(5'-Phosphoribosyl)-5-formamido-4-imidazolecarboxamide (R04560, EC 2.1.2.3). Catalysed by phosphoribosylaminoimidazolecarboxamide formyltransferase / IMP cyclohydrolase: Rmar_1873.
11. 1-(5'-Phosphoribosyl)-5-formamido-4-imidazolecarboxamide <=> IMP. IMP + H2O <=> 1-(5'-Phosphoribosyl)-5-formamido-4-imidazolecarboxamide (R01127, EC 3.5.4.10). Catalysed by phosphoribosylaminoimidazolecarboxamide formyltransferase / IMP cyclohydrolase: Rmar_1873.

Guanine ribonucleotide biosynthesis, IMP => GDP,GTP (module M00050, complete in this genome)
1. IMP => Xanthosine 5'-phosphate. IMP + NAD+ + H2O <=> Xanthosine 5'-phosphate + NADH + H+ (R01130, EC 1.1.1.205). Catalysed by IMP dehydrogenase: Rmar_1320.
2. Xanthosine 5'-phosphate => GMP. ATP + Xanthosine 5'-phosphate + Ammonia <=> AMP + Diphosphate + GMP (R01230, EC 6.3.5.2). Catalysed by GMP synthase (glutamine-hydrolysing): Rmar_1509, Rmar_0677. Alternatively: ATP + Xanthosine 5'-phosphate + L-Glutamine + H2O <=> AMP + Diphosphate + GMP + L-Glutamate (R01231, EC 6.3.5.2). Catalysed by GMP synthase (glutamine-hydrolysing): Rmar_1509, Rmar_0677.
3. GMP <=> GDP. ATP + GMP <=> ADP + GDP (R00332, EC 2.7.4.8). Catalysed by guanylate kinase: Rmar_0012.
4. GDP <=> GTP. ATP + GDP <=> ADP + GTP (R00330, EC 2.7.4.6). Catalysed by nucleoside-diphosphate kinase: Rmar_2216.

Adenine ribonucleotide biosynthesis, IMP => ADP,ATP (module M00049, complete in this genome)
1. IMP => N6-(1,2-Dicarboxyethyl)-AMP. GTP + IMP + L-Aspartate <=> GDP + Orthophosphate + N6-(1,2-Dicarboxyethyl)-AMP (R01135, EC 6.3.4.4). Catalysed by adenylosuccinate synthase: Rmar_1452.
2. N6-(1,2-Dicarboxyethyl)-AMP => AMP. N6-(1,2-Dicarboxyethyl)-AMP <=> Fumarate + AMP (R01083, EC 4.3.2.2). Catalysed by adenylosuccinate lyase: Rmar_2151.
3. AMP <=> ADP. ATP + AMP <=> 2 ADP (R00127, EC 2.7.4.3). Catalysed by adenylate kinase: Rmar_1234.
4. ADP <=> ATP. ATP + NDP <=> ADP + Nucleoside triphosphate (R00331, EC 2.7.4.6). Catalysed by nucleoside-diphosphate kinase: Rmar_2216.

Deoxyribonucleotide biosynthesis, ADP/GDP/CDP/UDP => dATP/dGTP/dCTP/dUTP (module M00053, complete in this genome)
1. ADP => dADP. dADP + Thioredoxin disulfide + H2O <=> Thioredoxin + ADP (R02017, EC 1.17.4.1). Catalysed by ribonucleoside-diphosphate reductase alpha chain: Rmar_0342, Rmar_0431, Rmar_2540; ribonucleoside-diphosphate reductase beta chain: Rmar_0430.
2. dADP <=> dATP. ATP + dADP <=> ADP + dATP (R01137, EC 2.7.4.6). Catalysed by nucleoside-diphosphate kinase: Rmar_2216.
3. New starting compound: GDP => dGDP. dGDP + Thioredoxin disulfide + H2O <=> GDP + Thioredoxin (R02019, EC 1.17.4.1). Catalysed by ribonucleoside-diphosphate reductase alpha chain: Rmar_0342, Rmar_0431, Rmar_2540; ribonucleoside-diphosphate reductase beta chain: Rmar_0430.
4. dGDP <=> dGTP. ATP + dGDP <=> ADP + dGTP (R01857, EC 2.7.4.6). Catalysed by nucleoside-diphosphate kinase: Rmar_2216.
5. New starting compound: CDP => dCDP. dCDP + Thioredoxin disulfide + H2O <=> Thioredoxin + CDP (R02024, EC 1.17.4.1). Catalysed by ribonucleoside-diphosphate reductase alpha chain: Rmar_0342, Rmar_0431, Rmar_2540; ribonucleoside-diphosphate reductase beta chain: Rmar_0430.
6. dCDP => dCTP. ATP + dCDP <=> ADP + dCTP (R02326, EC 2.7.4.6). Catalysed by nucleoside-diphosphate kinase: Rmar_2216.
7. New starting compound: UDP => dUDP. dUDP + Thioredoxin disulfide + H2O <=> Thioredoxin + UDP (R02018, EC 1.17.4.1). Catalysed by ribonucleoside-diphosphate reductase alpha chain: Rmar_0342, Rmar_0431, Rmar_2540; ribonucleoside-diphosphate reductase beta chain: Rmar_0430.
8. dUDP => dUTP. ATP + dUDP <=> ADP + dUTP (R02331, EC 2.7.4.6). Catalysed by nucleoside-diphosphate kinase: Rmar_2216.

Adenine ribonucleotide degradation, AMP => Urate (module M00958, partly present)
1. AMP => IMP. Reaction R00181. No gene is listed for this step.
2. IMP => Inosine. IMP + H2O <=> Inosine + Orthophosphate (R01126, EC 3.1.3.5). Catalysed by 5'/3'-nucleotidase: Rmar_1955.
3. From the substrate of step 1: AMP => Adenosine. AMP + H2O <=> Adenosine + Orthophosphate (R00183, EC 3.1.3.5). Catalysed by 5'/3'-nucleotidase: Rmar_1955.
4. Adenosine => Inosine. Adenosine + H2O <=> Inosine + Ammonia (R01560, EC 3.5.4.4). Catalysed by adenosine deaminase: Rmar_2501; purine-nucleoside/S-methyl-5'-thioadenosine phosphorylase / adenosine deaminase: Rmar_0152.
5. Inosine <=> Hypoxanthine. Inosine + Orthophosphate <=> Hypoxanthine + alpha-D-Ribose 1-phosphate (R01863, EC 2.4.2.1). Catalysed by purine-nucleoside phosphorylase: Rmar_0664, Rmar_2166; purine-nucleoside/S-methyl-5'-thioadenosine phosphorylase / adenosine deaminase: Rmar_0152.
6. Hypoxanthine => Xanthine. Reaction R01768 or R01769. No gene is listed for this step.
7. Xanthine => Urate. Reaction R02103 or R02107. No gene is listed for this step.

Guanine ribonucleotide degradation, GMP => Urate (module M00959, partly present)
1. GMP => Guanosine. GMP + H2O <=> Guanosine + Orthophosphate (R01227, EC 3.1.3.5). Catalysed by 5'/3'-nucleotidase: Rmar_1955.
2. Guanosine <=> Guanine. Guanosine + Orthophosphate <=> Guanine + alpha-D-Ribose 1-phosphate (R02147, EC 2.4.2.1). Catalysed by purine-nucleoside phosphorylase: Rmar_0664, Rmar_2166; purine-nucleoside/S-methyl-5'-thioadenosine phosphorylase / adenosine deaminase: Rmar_0152.
3. Guanine => Xanthine. Guanine + H2O <=> Xanthine + Ammonia (R01676, EC 3.5.4.3). Catalysed by guanine deaminase: Rmar_2297.
4. Xanthine => Urate. Reaction R02103 or R02107. No gene is listed for this step.

Further reactions
  D-Ribose 5-phosphate => 5-Phospho-alpha-D-ribose 1-diphosphate. ATP + D-Ribose 5-phosphate <=> AMP + 5-Phospho-alpha-D-ribose 1-diphosphate (R01049, EC 2.7.6.1). Catalysed by ribose-phosphate pyrophosphokinase: Rmar_2416.
  1-(5'-Phosphoribosyl)-5-amino-4-imidazolecarboxamide <=> 5-Amino-4-imidazolecarboxyamide. 1-(5'-Phosphoribosyl)-5-amino-4-imidazolecarboxamide + Diphosphate <=> 5-Amino-4-imidazolecarboxyamide + 5-Phospho-alpha-D-ribose 1-diphosphate (R04378, EC 2.4.2.7). Catalysed by adenine phosphoribosyltransferase: Rmar_0813.
  Hypoxanthine => IMP. IMP + Diphosphate <=> Hypoxanthine + 5-Phospho-alpha-D-ribose 1-diphosphate (R01132, EC 2.4.2.8). Catalysed by hypoxanthine phosphoribosyltransferase: Rmar_0965.
  Adenine <=> Deoxyadenosine. Deoxyadenosine + Orthophosphate <=> Adenine + 2-Deoxy-D-ribose 1-phosphate (R02557, EC 2.4.2.1). Catalysed by purine-nucleoside phosphorylase: Rmar_0664, Rmar_2166.
  Deoxyadenosine => dAMP. ATP + Deoxyadenosine <=> ADP + dAMP (R02089, EC 2.7.1.76). Catalysed by deoxyadenosine/deoxycytidine kinase: Rmar_2346.
  dAMP <=> dADP. ATP + dAMP <=> ADP + dADP (R01547, EC 2.7.4.3). Catalysed by adenylate kinase: Rmar_1234.
  dAMP <=> Deoxyadenosine. dAMP + H2O <=> Deoxyadenosine + Orthophosphate (R02088, EC 3.1.3.5). Catalysed by 5'/3'-nucleotidase: Rmar_1955.
  Deoxyadenosine => Deoxyinosine. Deoxyadenosine + H2O <=> Deoxyinosine + Ammonia (R02556, EC 3.5.4.4). Catalysed by adenosine deaminase: Rmar_2501.
  Deoxyinosine <=> Hypoxanthine. Deoxyinosine + Orthophosphate <=> Hypoxanthine + 2-Deoxy-D-ribose 1-phosphate (R02748, EC 2.4.2.1). Catalysed by purine-nucleoside phosphorylase: Rmar_0664, Rmar_2166.
  AMP <=> Adenine. AMP + Diphosphate <=> Adenine + 5-Phospho-alpha-D-ribose 1-diphosphate (R00190, EC 2.4.2.7). Catalysed by adenine phosphoribosyltransferase: Rmar_0813.
  Adenosine <=> Adenine. Adenosine + Orthophosphate <=> Adenine + alpha-D-Ribose 1-phosphate (R01561, EC 2.4.2.1). Catalysed by purine-nucleoside phosphorylase: Rmar_0664, Rmar_2166; purine-nucleoside/S-methyl-5'-thioadenosine phosphorylase / adenosine deaminase: Rmar_0152.
  Xanthine => Xanthosine 5'-phosphate. Xanthosine 5'-phosphate + Diphosphate <=> Xanthine + 5-Phospho-alpha-D-ribose 1-diphosphate (R02142, EC 2.4.2.8). Catalysed by hypoxanthine phosphoribosyltransferase: Rmar_0965.
  Xanthosine 5'-phosphate => Xanthosine. Xanthosine 5'-phosphate + H2O <=> Xanthosine + Orthophosphate (R02719, EC 3.1.3.5). Catalysed by 5'/3'-nucleotidase: Rmar_1955.
  Xanthosine <=> Xanthine. Xanthosine + Orthophosphate <=> Xanthine + alpha-D-Ribose 1-phosphate (R02297, EC 2.4.2.1). Catalysed by purine-nucleoside phosphorylase: Rmar_0664, Rmar_2166.
  ADP => P1,P4-Bis(5'-adenosyl)tetraphosphate. ADP + ATP <=> Orthophosphate + P1,P4-Bis(5'-adenosyl)tetraphosphate (R00126, EC 2.7.7.53). Catalysed by ATP adenylyltransferase: Rmar_1932.
  Guanine => GMP. GMP + Diphosphate <=> Guanine + 5-Phospho-alpha-D-ribose 1-diphosphate (R01229, EC 2.4.2.8). Catalysed by hypoxanthine phosphoribosyltransferase: Rmar_0965.
  dGTP => dGMP. dGTP + H2O <=> dGMP + Diphosphate (R01855, EC 3.6.1.-). Catalysed by XTP/dITP diphosphohydrolase: Rmar_2368.
  dGMP <=> Deoxyguanosine. dGMP + H2O <=> Deoxyguanosine + Orthophosphate (R01968, EC 3.1.3.5). Catalysed by 5'/3'-nucleotidase: Rmar_1955.
  dGMP <=> dGDP. ATP + dGMP <=> ADP + dGDP (R02090, EC 2.7.4.8). Catalysed by guanylate kinase: Rmar_0012.
  N6-Succino-2-amino-2'-deoxyadenylate => dZMP. N6-Succino-2-amino-2'-deoxyadenylate <=> dZMP + Fumarate (R12851, EC 4.3.2.2). Catalysed by adenylosuccinate lyase: Rmar_2151.
  dZMP => dZDP. dZMP + ATP <=> dZDP + ADP (R12852, EC 2.7.4.8). Catalysed by guanylate kinase: Rmar_0012.
  dZDP => dZTP. dZDP + ATP <=> dZTP + ADP (R12853, EC 2.7.4.6). Catalysed by nucleoside-diphosphate kinase: Rmar_2216.
  Deoxyguanosine <=> Guanine. Deoxyguanosine + Orthophosphate <=> Guanine + 2-Deoxy-D-ribose 1-phosphate (R01969, EC 2.4.2.1). Catalysed by purine-nucleoside phosphorylase: Rmar_0664, Rmar_2166.
  dGTP => Deoxyguanosine. dGTP + H2O <=> Deoxyguanosine + Triphosphate (R01856, EC 3.1.5.1). Catalysed by dGTPase: Rmar_0080.
  GTP => Guanosine 3'-diphosphate 5'-triphosphate. ATP + GTP <=> AMP + Guanosine 3'-diphosphate 5'-triphosphate (R00429, EC 2.7.6.5). Catalysed by GTP diphosphokinase / guanosine-3',5'-bis(diphosphate) 3'-diphosphatase: Rmar_0871.
  Guanosine 3'-diphosphate 5'-triphosphate <=> Guanosine 3',5'-bis(diphosphate). Guanosine 3'-diphosphate 5'-triphosphate + H2O <=> Guanosine 3',5'-bis(diphosphate) + Orthophosphate (R03409, EC 3.6.1.11, 3.6.1.40). Catalysed by exopolyphosphatase / guanosine-5'-triphosphate,3'-diphosphate pyrophosphatase: Rmar_1244, Rmar_2326.
  Guanosine 3',5'-bis(diphosphate) <=> GDP. Guanosine 3',5'-bis(diphosphate) + H2O <=> GDP + Diphosphate (R00336, EC 3.1.7.2). Catalysed by GTP diphosphokinase / guanosine-3',5'-bis(diphosphate) 3'-diphosphatase: Rmar_0871.
  IDP <=> ITP. ATP + IDP <=> ADP + ITP (R00722, EC 2.7.4.6). Catalysed by nucleoside-diphosphate kinase: Rmar_2216.
  ITP => IMP. ITP + H2O <=> IMP + Diphosphate (R00720, EC 3.6.1.66). Catalysed by XTP/dITP diphosphohydrolase: Rmar_2368.
  ADP-ribose => D-Ribose 5-phosphate. ADP-ribose + H2O <=> AMP + D-Ribose 5-phosphate (R01054, EC 3.6.1.13, 3.6.1.-). Catalysed by ADP-ribose diphosphatase: Rmar_1927, Rmar_0039.
  XTP => Xanthosine 5'-phosphate. XTP + H2O <=> Xanthosine 5'-phosphate + Diphosphate (R02720, EC 3.6.1.66). Catalysed by XTP/dITP diphosphohydrolase: Rmar_2368.
  dIDP <=> dITP. ATP + dIDP <=> ADP + dITP (R03530, EC 2.7.4.6). Catalysed by nucleoside-diphosphate kinase: Rmar_2216.
  dITP => 2'-Deoxyinosine 5'-phosphate. dITP + H2O <=> 2'-Deoxyinosine 5'-phosphate + Diphosphate (R03531, EC 3.6.1.66). Catalysed by XTP/dITP diphosphohydrolase: Rmar_2368.
  3'-AMP => Adenosine. 3'-AMP + H2O <=> Adenosine + Orthophosphate (R01562, EC 3.1.3.6). Catalysed by 5'/3'-nucleotidase: Rmar_1955.
  Guanosine 3'-phosphate => Guanosine. Guanosine 3'-phosphate + H2O <=> Guanosine + Orthophosphate (R02148, EC 3.1.3.6). Catalysed by 5'/3'-nucleotidase: Rmar_1955.
  Sulfate => Adenylyl sulfate. ATP + Sulfate <=> Diphosphate + Adenylyl sulfate (R00529, EC 2.7.7.4). Catalysed by sulfate adenylyltransferase: Rmar_1856.
  Adenylyl sulfate => P1,P4-Bis(5'-adenosyl)tetraphosphate. Adenylyl sulfate + ATP <=> Sulfate + P1,P4-Bis(5'-adenosyl)tetraphosphate (R01618, EC 2.7.7.53). Catalysed by ATP adenylyltransferase: Rmar_1932.

Compounds on the reference map, across all species
ATP; ADP; CO2; Ammonia; AMP; GDP; Glycine; DNA; GTP; RNA; Glyoxylate; 3'-Phosphoadenylyl sulfate; Adenosine 3',5'-bisphosphate; Sulfate; L-Glutamine; ITP; Urea; IDP; D-Ribose 5-phosphate; 5-Phospho-alpha-D-ribose 1-diphosphate; IMP; dATP; GMP; Adenine; Carbamoyl phosphate; dADP; Oxalate; Adenosine; Adenylyl sulfate; Guanine; Hypoxanthine; dGTP; HCO3-; Inosine; ADP-ribose; Deoxyguanosine; dAMP; dGDP; dGMP; Urate; Xanthine; Guanosine; Allantoate; Deoxyadenosine; 3',5'-Cyclic AMP; (S)-Ureidoglycolate; alpha-D-Ribose 1-phosphate; Xanthosine 5'-phosphate; XTP; Oxalureate; 3',5'-Cyclic GMP; Guanosine 3',5'-bis(diphosphate); P1,P4-Bis(5'-adenosyl)tetraphosphate; P1,P4-Bis(5'-guanosyl) tetraphosphate; dIDP; dITP; 3'-AMP; Oxamate; Xanthosine; (S)-Ureidoglycine; (R)(-)-Allantoin; (S)-Allantoin; 2',3'-Cyclic AMP; N-Formiminoglycine; 5-Phosphoribosylamine; Aminoimidazole ribotide; Adenosine tetraphosphate; Inosine 5'-tetraphosphate; N6-(1,2-Dicarboxyethyl)-AMP; 5'-Phosphoribosylglycinamide; 5-Amino-4-imidazolecarboxyamide; 5'-Phosphoribosyl-N-formylglycinamide; P1,P4-Bis(5'-xanthosyl) tetraphosphate; Guanosine 3'-diphosphate 5'-triphosphate; 2-(Formamido)-N1-(5'-phosphoribosyl)acetamidine; 1-(5'-Phosphoribosyl)-5-amino-4-imidazolecarboxamide; 1-(5'-Phosphoribosyl)-5-formamido-4-imidazolecarboxamide; 1-(5-Phospho-D-ribosyl)-5-amino-4-imidazolecarboxylate; 1-(5'-Phosphoribosyl)-5-amino-4-(N-succinocarboxamide)-imidazole; 5-Aminoimidazole; Deoxyinosine; Urate-3-ribonucleoside; 5-Ureido-4-imidazole carboxylate; 5-Amino-4-imidazole carboxylate; Acetyl adenylate; Guanosine 3'-phosphate; 2',3'-Cyclic GMP; Imidazolone; 2'-Deoxyinosine 5'-phosphate; P1,P3-Bis(5'-adenosyl) triphosphate; 5'-Benzoylphosphoadenosine; 5'-Butyrylphosphoinosine; 5-Hydroxyisourate; 5-Hydroxy-2-oxo-4-ureido-2,5-dihydro-1H-imidazole-5-carboxylate; 5-Carboxyamino-1-(5-phospho-D-ribosyl)imidazole; N6-Succino-2-amino-2'-deoxyadenylate; dZMP; dZDP; dZTP; 8-Hydroxyadenine; 2,8-Dihydroxyadenine

Modules complete in this genome
  De novo purine biosynthesis, PRPP + glutamine => IMP (M00048)
  Adenine ribonucleotide biosynthesis, IMP => ADP,ATP (M00049)
  Guanine ribonucleotide biosynthesis, IMP => GDP,GTP (M00050)
  Deoxyribonucleotide biosynthesis, ADP/GDP/CDP/UDP => dATP/dGTP/dCTP/dUTP (M00053)
  PRPP biosynthesis, ribose-5P => PRPP (M00005)

Related pathways
  Pentose phosphate pathway; Arginine biosynthesis; Alanine, aspartate and glutamate metabolism; Glycine, serine and threonine metabolism; Histidine metabolism; Glyoxylate and dicarboxylate metabolism; Thiamine metabolism; Riboflavin metabolism; Folate biosynthesis
